Sphingolipid metabolism - Pectobacterium brasiliense
KEGG pathway pbra00600
Organism: Pectobacterium brasiliense (Prokaryotes > Bacteria > Enterobacteria > Pectobacterium)
Derived from the reference map by orthology, which does not show that the pathway is active here.
Class: Metabolism > Lipid metabolism

[Reactions]
- Digalactosylceramide => Galactosylceramide. Digalactosylceramide + H2O <=> Galactosylceramide + D-Galactose (R04019, EC 3.2.1.22). Catalysed by alpha-galactosidase: B5S52_18395.
- Lactosylceramide => Glucosylceramide. Lactosylceramide + H2O <=> Glucosylceramide + D-Galactose (R03355, EC 3.2.1.23). Catalysed by beta-galactosidase: lacZ (B5S52_14680).
- alpha-D-Galactosyl-(1->4)-beta-D-galactosyl-(1->4)-beta-D-glucosyl-(1<->1)-ceramide => Lactosylceramide. alpha-D-Galactosyl-(1->4)-beta-D-galactosyl-(1->4)-beta-D-glucosyl-(1<->1)-ceramide + H2O <=> D-Galactose + Lactosylceramide (R03618, EC 3.2.1.22). Catalysed by alpha-galactosidase: B5S52_18395.
